EMBL GEMs Shewanella sediminis HAW EB3: Exchange and demand reactions
Organism: Shewanella sediminis HAW EB3
237 reactions.

Boundary reactions, extracellular space, both ways: D-Glucose; H2O; H+; 2-Phosphoglycolate; D-Glycerate 2-phosphate; L-Leucine; 3 Hydroxyphenylacetic acid; 3-Oxoadipate; L-alanine-D-glutamate-meso-2,6-diaminoheptanedioate; 3-Phospho-D-glycerate; 4-Hydroxybenzaldehyde; 4-Hydroxyphenylacetaldehyde; L-Alanine; 4-Hydroxy-L-threonine; Chloride; L-alanine-D-glutamate-meso-2,6-diaminoheptanedioate-D-alanine; 5-Methylthio-D-ribose; L-Arabinose; L Arabinitol; 4-Aminobutanoate; Acetaldehyde; N-Acetyl-D-galactosamine 1-phosphate; N-Acetyl-D-glucosamine 1-phosphate; N-Acetyl-D-glucosamine; Acetate; Choline; 4-Amino-4-deoxy-L-arabinose modified core oligosaccharide lipid A; Cis-Aconitate; Phosphate; O-Acetyl-L-serine; Adenosine; Inosine; Ammonium; Adenine; Agmatine; 2-Oxoglutarate; L-Malate; D-Alanyl-D-alanine; L-Asparagine; L-Cysteine; D-Alanine; L-Glutamine; Glycine; L-Serine; L-Threonine; L-Arginine; Allantoin; AMP; Cys-Gly; N-Acetyl-D-glucosamine(anhydrous)N-Acetylmuramic acid; D Arabinose; Fe3+; L-Lysine; Ornithine; L-Aspartate; Arsenite; Arsenate; Potassium; L-Proline; Cellobiose; Methanol; Butyrate (n-C4:0); Benzoate; Calcium; N,N'-diacetylchitobiose; Citrate; Magnesium; Mn2+; Co2+; Zinc; Succinate; Formate; Cold adapted KDO(2)-lipid (A); Oxalate; CMP; CO2; Core oligosaccharide lipid A; L-Carnitine; Cytosine; Crotonobetaine; Cu2+; Hydrogen cyanide; Cyanate; O2; L-Glutamate; Cytidine; Deoxyadenosine; Deoxyinosine; DAMP; Decanoate (n-C10:0); DCMP; Deoxycytidine; Dodecanoate (n-C12:0); DGMP; Deoxyguanosine; Dihydroxyacetone; DIMP; D-Lactate; Dimethyl sulfide; Dimethyl sulfoxide; Deoxyribose; D-Serine; DTMP; DUMP; Deoxyuridine; Phosphoethanolamine KDO(2)-lipid (A); D-Galacturonate; Hexadecanoate (n-C16:0); Hexadecenoate (n-C16:1); Octadecanoate (n-C18:0); Octadecenoate (n-C18:1); Tetradecanoate (n-C14:0); Ethanolamine; Ethanol; H2; Formaldehyde; Fe2+; Enterochelin; Fe-enterobactin; Formamide; D-Fructose; L-Fucose; Fumarate; D-Glucose 1-phosphate; Sn-Glycero-3-phosphocholine; Sn-Glycero-3-phosphoethanolamine; Glycerophosphoglycerol; Sn-Glycero-3-phospho-1-inositol; Glycerophosphoserine; Alpha-D-Galactose 1-phosphate; D-Galactose; Beta D-Galactose; Reduced glutathione; D-Gluconate; D-Glucuronate 1-phosphate; D-Glucuronate; Glycerol 3-phosphate; Glycine betaine; Glycerol 2-phosphate; Glycolate; Glycerol; GMP; Guanosine; Hydrogen peroxide; Guanine; Hydrogen sulfide; L-Histidine; L-Homoserine; 4-Hydroxyphenylacetate; Hypoxanthine.

Boundary reactions, extracellular space, both ways: Hexanoate (n-C6:0); Taurine; Isobutyrate; Isocitrate; Indole 3 acetaldehyde; L-Isoleucine; IMP; Indole; Myo-Inositol; KDO(2)-lipid IV(A); Lactose; L-alanine-D-glutamate; L-alanine-L-glutamate; KDO(2)-lipid (A); L-Lactate; D-Mannose 1-phosphate; D-Mannose; Melibiose; Molybdate; Undecaprenyl diphosphate; Nitrous oxide; Nitrogen; Nicotinate; NMN; Nitrite; UMP; N Ribosylnicotinamide C11H15N2O5; Nitrate; Nitric oxide; Uridine; (O16 antigen)x4 core oligosaccharide lipid A; Oxaloacetate; Octanoate (n-C8:0); Phenylacetaldehyde; Phenylacetic acid; (R)-Pantothenate; Propionate (n-C3:0); Phenylpropanoate; Phosphonate; L-Prolinylglycine; Putrescine; Pyruvate; Quinate; UDPglucose; Sulfate; L-Tryptophan; L-Tyrosine; L-Valine; Raffinose; Spermidine; Thiocyanate; UDPgalactose; Urea; Salmochelin-S4-Fe-III; Salmochelin-S4; Sulfite; Sulfur; Sucrose; D-tartrate; Tetrathionate; Thymidine; Thymine; Trimethylamine; Trimethylamine N-oxide; Toluene; Trehalose; Thiosulfate; Tetradecenoate (n-C14:1); Tyramine; UDP-N-acetyl-D-glucosamine; Undecaprenyl phosphate; UDP-N-acetyl-D-galactosamine; UDP-D-glucuronate; Uracil; Xanthine; Xanthosine 5'-phosphate; Xanthosine; D-Xylose.

Boundary reactions, cytosol, leaves the system: 2-Octaprenyl-6-hydroxyphenol; P-Cresol; 4-Hydroxy-benzyl alcohol; 5'-deoxyribose; Bis-molybdopterin guanine dinucleotide; Heme O; Lipoate (protein bound); (2R,4S)-2-methyl-2,3,3,4-tetrahydroxytetrahydrofuran; Siroheme.